DTTP biosynthesis in Dyadobacter fermentans DSM 18053

Class: Pyrimidine metabolism. Proteins placed by automatic annotation (unreviewed entries).

Member: thymidylate synthase (EC 2.1.1.45). Genes: thyA (Dfer_5002, C6W7K8)
  dUMP + (6R)-5,10-methylene-5,6,7,8-tetrahydrofolate = 7,8-dihydrofolate + dTMP [RHEA:12104]
